A KEGG organism pathway
Organism: Sporisorium graminicola (Eukaryotes > Fungi > Basidiomycetes > Ustilaginomycetes)
Genes are placed on KEGG's reference pathway by orthology. The organism may not use every step.

Genes
EX895_002027: hypothetical protein [K03010; EC 2.7.7.6]
EX895_001293: hypothetical protein [K03006; EC 2.7.7.6]
EX895_006523: hypothetical protein [K03011]
EX895_004931: hypothetical protein [K03008]
EX895_000242: hypothetical protein [K03012]
EX895_003076: hypothetical protein [K03015]
EX895_002897: hypothetical protein [K03017]
EX895_004807: hypothetical protein [K03021; EC 2.7.7.6]
EX895_003640: hypothetical protein [K03018; EC 2.7.7.6]
EX895_006018: hypothetical protein [K03020]
EX895_004766: hypothetical protein [K03027]
EX895_005693: hypothetical protein [K03023]
EX895_000304: hypothetical protein [K03026]
EX895_005618: hypothetical protein [K14721]
EX895_004711: hypothetical protein [K03025]
EX895_003403: hypothetical protein [K03024]
EX895_001777: hypothetical protein [K03022]
EX895_004383: hypothetical protein [K25304]
EX895_002228: hypothetical protein [K03019]
EX895_006072: hypothetical protein [K03002; EC 2.7.7.6]
EX895_005281: hypothetical protein [K02999; EC 2.7.7.6]
EX895_000298: hypothetical protein [K03000]
EX895_001961: hypothetical protein [K03004]
EX895_006567: hypothetical protein [K03005]
EX895_001266: hypothetical protein [K03013]
EX895_002036: hypothetical protein [K03014]
EX895_002413: hypothetical protein [K03016]
EX895_002690: hypothetical protein [K03009]
EX895_004581: hypothetical protein [K03007]

Name of this pathway: RNA polymerase - Sporisorium graminicola
KEGG pathway sgra03020
Class: Genetic Information Processing > Transcription
